Lipid metabolism > lipid A biosynthesis > tetra-acyl-disaccharide kinase (LpxK)
Magnolia biondii, MapMan bin assignment (PLAZA 5.0)

Identifier: 5.6.5
Parent bin: Lipid metabolism > lipid A biosynthesis

Genes assigned to this bin (1):
- MBI02_g05870_MAGBIO
